glycine biosynthesis

Organism: Musa acuminata
Source: BananaCyc enzyme list, placed on PMN pathways by enzyme name (computationally predicted pathway/genome database)

Reaction steps:
1. L-glutamate + glyoxylate <=> 2-oxoglutarate + glycine (EC 2.6.1.4; GLYCINE-AMINOTRANSFERASE-RXN)
   enzyme: glycine transaminase, encoded by MA06_G31240, MA07_G22000, MA08_G19610, MA08_G25160
2. glyoxylate + L-serine <=> glycine + hydroxypyruvate (EC 2.6.1.45; SERINE-GLYOXYLATE-AMINOTRANSFERASE-RXN)
   enzyme: serine-glyoxylate aminotransferase, encoded by MA10_G31530, MA07_G22000, MA08_G25160
3. L-threonine <=> glycine + acetaldehyde (EC 4.1.2.48, 4.1.2.5; THREONINE-ALDOLASE-RXN)
   enzyme: threonine aldolase, encoded by MA02_G14050
4. L-serine + a tetrahydrofolate <=> glycine + a 5,10-methylenetetrahydrofolate + H2O (EC 2.1.2.1; GLYOHMETRANS-RXN)
   enzyme: 5,10-methylenetetrahydrofolate:glycine hydroxymethyltransferase, encoded by MA10_G10950, MA10_G16070, MA10_G21260, MA06_G08130, MA06_G19130, MA06_G26030, MA03_G31970, MA07_G28730, MA08_G00320, MA09_G01590, MA09_G07020

Genes (17): MA06_G31240, MA07_G22000, MA08_G19610, MA08_G25160, MA10_G31530, MA02_G14050, MA10_G10950, MA10_G16070, MA10_G21260, MA06_G08130, MA06_G19130, MA06_G26030, MA03_G31970, MA07_G28730, MA08_G00320, MA09_G01590, MA09_G07020

Identifier: GLYSYN2-PWY
Pathway class: Glycine Biosynthesis
Linked pathways: L-threonine -> L-threonine biosynthesis; L-serine -> L-serine biosynthesis I
Evidence in the reference record: computational

Summary (from the reference record of this pathway):
In plants, glycine can be generated from at least three routes. One involves serine hydroxymethyltransferase. Serine hydroxymethyltransferase catalyzes a reversible reaction, the interconversion of serine and glycine. The reaction equilibrium slightly favors glycine production. In leaves, during photorespiration when the high concentration of glycine is produced, the reaction is driven towards serine biosynthesis. In roots and other non-photorespiratory tissues, the enzyme more likely contributes to glycine biosynthesis. The Arabidopsis genome has at least five predicted serine hydroxymethyltransferase genes. Two of them have mitochondrial targeting signals, and the other three don't have any organelle targeting signals and probably cytosolic[PMID 10806255]. However, their molecular functions and in vivo roles remain to be characterized. Another route of glycine biosynthesis is via threonine aldolase, which converts threonine to glycine and acetaldehyde. There are two genes in Arabidopsis encoding functional threonine aldolase. Knock-out mutants of THA1 have a 50-fold buildup of threonine and a 50% decrease of glycine content in seedlings. Knock-out mutants of THA2 is lethal. The THA2 mutant can be rescued by overproduction of threonine deaminase, another route of threonine degradation, indicating that over-accumulation of threonine rather than the decrease of glycine causes the lethal phenotype. It also indicates that glycine production via the threonine aldolase route is not essential in Arabidopsis[PMID 17172352]. Glycine can also be produced from glyoxylate by glyoxylate aminotransferase. There are at least two distinct types of glyoxylate aminotransferase activities in plants. One has primarily serine:glyoxylate aminotransferase activity, the other exhibits primarily glutamate:glyoxylate aminotransferase activity. In Arabidopsis, a single gene, AGT1, encodes the former enzyme, whereas two genes AOAT1 (GGAT1) and AOAT2 (GGAT2) are responsible for the later enzyme activity. Mutations of AGT1 or AOAT1 indicate that both genes are important for photorespiration in the peroxisome[PMID 11309139, 12631323].
